Organism: Salegentibacter salegens. Proteins placed by automatic annotation (unreviewed entries).

Sub-pathway: N(2)-acetyl-L-ornithine from L-glutamate
Step 2 of 4: acetylglutamate kinase (EC 2.7.2.8). Genes: argB (SAMN05878281_3583, A0A1M7NZS8)
  N-acetyl-L-glutamate + ATP = N-acetyl-L-glutamyl 5-phosphate + ADP [RHEA:14629]
Step 3 of 4: N-acetyl-gamma-glutamyl-phosphate reductase (EC 1.2.1.38). Genes: argC (SAMN05878281_3579, A0A1M7NZG9)
  N-acetyl-L-glutamate 5-semialdehyde + phosphate + NADP(+) = N-acetyl-L-glutamyl 5-phosphate + NADPH + H(+) [RHEA:21588]

Sub-pathway: carbamoyl phosphate from bicarbonate
Step 1 of 1: carbamoyl-phosphate synthase (glutamine-hydrolyzing) (EC 6.3.5.5). Genes: carA (SAMN05878281_0335, A0A1M7HYN8)
  hydrogencarbonate + L-glutamine + 2 ATP + H2O = carbamoyl phosphate + L-glutamate + 2 ADP + phosphate + 2 H(+) [RHEA:18633]
  L-glutamine + H2O = L-glutamate + NH4(+) [RHEA:15889]

Sub-pathway: L-arginine from L-ornithine and carbamoyl phosphate
Step 3 of 3: argininosuccinate lyase (EC 4.3.2.1). Genes: argH (SAMN05878281_3585, A0A1M7P194)
  2-(N(omega)-L-arginino)succinate = fumarate + L-arginine [RHEA:24020]

Not placed at a step:
Member: N-succinylornithine carbamoyltransferase (EC 2.1.3.11). Genes: argF' (SAMN05878281_3582, A0A1M7NZS1)
  N(2)-succinyl-L-ornithine + carbamoyl phosphate = N(2)-succinyl-L-citrulline + phosphate + H(+) [RHEA:25884]
Other members. Genes: SAMN05878281_3578 (A0A1M7NZD1)

Pathway: L-arginine biosynthesis (amino-acid biosynthesis) in Salegentibacter salegens.
